Organism: Oryza alta
Source: MapMan bin assignment (PLAZA 5.0)

Genes assigned to this bin (1):
- GWHGAZTO043615

MapMan bin: Cellular respiration > oxidative phosphorylation > cytochrome c > CCM cytochrome c maturation system (system I) > apocytochrome-heme assembly complex > component CcmFn
Identifier: 2.4.4.2.3.2
Parent bin: Cellular respiration > oxidative phosphorylation > cytochrome c > CCM cytochrome c maturation system (system I) > apocytochrome-heme assembly complex
